# Cell wall organisation > hemicellulose > xyloglucan > biosynthesis > 1,4-beta-glucan synthase (CSLC)

Organism: Chenopodium quinoa
Source: MapMan bin assignment (MapMan store resource 546)

Genes assigned to this bin (6):
- aur62034990-ra
- aur62022157-ra
- aur62025586-ra
- aur62039353-ra
- aur62001165-ra
- aur62001370-ra

Identifier: 21.2.1.1.1
Parent bin: Cell wall organisation > hemicellulose > xyloglucan > biosynthesis
